Citrate cycle (TCA cycle) in Plasmodium cynomolgi strain B
Subsystem of Path2Models BMID000000142117, a genome-scale metabolic model of Plasmodium cynomolgi strain B. It holds 24 reactions and 20 genes.
The model assigns no subsystems; reactions are grouped by the KEGG pathway of their KEGG reaction, so a group may be only a fragment of its pathway. Arrows are two-way because the pipeline did not curate directions.

1. oxalosuccinate carboxy-lyase (2-oxoglutarate-forming), EC 1.1.1.41, 1.1.1.42, 4.1.1.-
   H(+) + oxalatosuccinate(3-) ⇌ CO(2) + 2-oxoglutarate  (intracellular)
   Genes: PCYB_121800

2. R00621, EC 1.2.4.2
   2 H(+) + 2-oxoglutarate + Thiamine diphosphate ⇌ CO(2) + 3-Carboxy-1-hydroxypropyl-ThPP  (intracellular)
   Genes: PCYB_052050

3. R03316, EC 1.2.4.2
   [Dihydrolipoyllysine-residue succinyltransferase] S-succinyldihydrolipoyllysine + Thiamine diphosphate ⇌ 3-Carboxy-1-hydroxypropyl-ThPP + Enzyme N6-(lipoyl)lysine  (intracellular)
   Genes: PCYB_052050

4. R03270, EC 1.2.4.1
   H(+) + [Dihydrolipoyllysine-residue acetyltransferase] S-acetyldihydrolipoyllysine + Thiamine diphosphate ⇌ 2-Hydroxyethyl-ThPP + Enzyme N6-(lipoyl)lysine  (intracellular)
   Genes: PCYB_093050 or PCYB_126870 or PCYB_052600 or PCYB_061510 or PCYB_145780

5. pyruvate:thiamin diphosphate acetaldehydetransferase (decarboxylating), EC 1.2.4.1, 2.2.1.6, 4.1.1.1
   H(+) + H(+) + pyruvate + Thiamine diphosphate ⇌ CO(2) + 2-Hydroxyethyl-ThPP  (intracellular)
   Genes: PCYB_093050 or PCYB_126870 or PCYB_052600 or PCYB_061510 or PCYB_145780

6. ATP:oxaloacetate carboxy-lyase (transphosphorylating;phosphoenolpyruvate-forming), EC 4.1.1.49
   CO(2) + ADP + phosphoenolpyruvate ⇌ ATP + oxaloacetate  (intracellular)
   Genes: PCYB_122090 or PCYB_133190

7. acetyl-CoA:oxaloacetate C-acetyltransferase (thioester-hydrolysing), EC 2.3.3.1, 2.3.3.3, 4.1.3.7
   H2O + acetyl-CoA(4-) + oxaloacetate ⇌ H(+) + CoA + citrate  (intracellular)
   Genes: PCYB_061680

8. citrate hydro-lyase (cis-aconitate-forming), EC 4.2.1.3, 4.2.1.4
   H2O + cis-aconitate(3-) ⇌ citrate  (intracellular)
   Genes: PCYB_122150

9. acetyl-CoA:oxaloacetate C-acetyltransferase [(pro-S)-carboxymethyl-forming, ADP-phosphorylating], EC 2.3.3.8, 4.1.3.6
   CoA + citrate + ATP ⇌ acetyl-CoA(4-) + oxaloacetate + ADP + phosphate  (intracellular)
   Genes: PCYB_061680

10. acetyl-CoA:enzyme N6-(dihydrolipoyl)lysine S-acetyltransferase, EC 2.3.1.12
   dihydrolipoylprotein + acetyl-CoA(4-) ⇌ CoA + [Dihydrolipoyllysine-residue acetyltransferase] S-acetyldihydrolipoyllysine  (intracellular)
   Genes: PCYB_061510 or PCYB_052600 or PCYB_093050 or PCYB_126870 or PCYB_145780

11. pyruvate:ferredoxin 2-oxidoreductase (CoA-acetylating), EC 1.2.7.-, 1.2.7.1
   H(+) + CO(2) + reduced ferredoxin + acetyl-CoA(4-) ⇌ CoA + oxidized ferredoxin + pyruvate  (intracellular)
   Genes: PCYB_052600 or PCYB_061510 or PCYB_093050 or PCYB_126870 or PCYB_145780

12. 2-oxoglutarate:ferredoxin oxidoreductase (decarboxylating), EC 1.2.7.3
   2 H(+) + CO(2) + 2 reduced ferredoxin + succinyl-CoA(5-) ⇌ CoA + 2 oxidized ferredoxin + 2-oxoglutarate  (intracellular)
   Genes: PCYB_052050 or PCYB_052600 or PCYB_142990 or PCYB_145780

13. Isocitrate:NAD+ oxidoreductase (decarboxylating), EC 1.1.1.286, 1.1.1.41
   NAD(+) + isocitrate(3-) ⇌ NADH(2-) + CO(2) + 2-oxoglutarate  (intracellular)
   Genes: PCYB_121800

14. GTP:oxaloacetate carboxy-lyase (adding GTP;phosphoenolpyruvate-forming), EC 4.1.1.32
   H(+) + oxaloacetate + GTP ⇌ CO(2) + GDP(2-) + phosphoenolpyruvate  (intracellular)
   Genes: PCYB_122090 or PCYB_133190

15. ITP:oxaloacetate carboxy-lyase (adding ITP; phosphoenolpyruvate-forming), EC 4.1.1.32, 4.1.1.49
   H(+) + CO(2) + phosphoenolpyruvate + IDP ⇌ ITP(3-) + oxaloacetate  (intracellular)
   Genes: PCYB_122090 or PCYB_133190

16. Succinate:CoA ligase (IDP-forming), EC 6.2.1.4
   H(+) + phosphate + IDP + succinyl-CoA(5-) ⇌ CoA + succinate(2-) + ITP(3-)  (intracellular)
   Genes: PCYB_091540 or PCYB_132710

17. Succinate:CoA ligase (ADP-forming), EC 6.2.1.4, 6.2.1.5
   ADP + phosphate + succinyl-CoA(5-) ⇌ CoA + succinate(2-) + ATP  (intracellular)
   Genes: PCYB_091540 or PCYB_132710

18. Succinate:CoA ligase (GDP-forming), EC 6.2.1.4
   H(+) + CoA + succinate(2-) + GTP ⇌ GDP(2-) + phosphate + succinyl-CoA(5-)  (intracellular)
   Genes: PCYB_091540 or PCYB_132710

19. succinyl-CoA:enzyme N6-(dihydrolipoyl)lysine S-succinyltransferase, EC 2.3.1.61
   dihydrolipoylprotein + succinyl-CoA(5-) ⇌ CoA + [Dihydrolipoyllysine-residue succinyltransferase] S-succinyldihydrolipoyllysine  (intracellular)
   Genes: PCYB_142990 or PCYB_052050 or PCYB_052600 or PCYB_145780

20. Succinate:ubiquinone oxidoreductase, EC 1.3.5.1
   succinate(2-) + Ubiquinone ⇌ Ubiquinol + fumarate(2-)  (intracellular)
   Genes: PCYB_062870 or PCYB_143960

21. (S)-malate hydro-lyase (fumarate-forming), EC 4.2.1.2
   H2O + fumarate(2-) ⇌ (S)-malate  (intracellular)
   Genes: PCYB_073490

22. enzyme N6-(dihydrolipoyl)lysine:NAD+ oxidoreductase, EC 1.8.1.4
   H(+) + NADH(2-) + Enzyme N6-(lipoyl)lysine ⇌ dihydrolipoylprotein + NAD(+)  (intracellular)
   Genes: PCYB_052600 or PCYB_145780 or PCYB_052050 or PCYB_142990 or PCYB_084550 or PCYB_103700 or PCYB_142210 or PCYB_061510 or PCYB_093050 or PCYB_126870

23. Isocitrate:NADP+ oxidoreductase, EC 1.1.1.42
   H(+) + oxalatosuccinate(3-) + NADPH ⇌ NADP(+) + isocitrate(3-)  (intracellular)
   Genes: PCYB_121800

24. isocitrate hydro-lyase (cis-aconitate-forming), EC 4.2.1.3
   H2O + cis-aconitate(3-) ⇌ isocitrate(3-)  (intracellular)
   Genes: PCYB_122150

Genes: PCYB_093050, PCYB_126870, PCYB_052600, PCYB_061510, PCYB_145780, PCYB_052050, PCYB_142990, PCYB_084550, PCYB_103700, PCYB_142210, PCYB_122090, PCYB_133190, PCYB_091540, PCYB_132710, PCYB_121800, PCYB_062870, PCYB_143960, PCYB_073490, PCYB_122150, PCYB_061680